Organism: Tolumonas osonensis. Proteins placed by automatic annotation (unreviewed entries).

Sub-pathway: UMP from uracil
Step 1 of 1: uracil phosphoribosyltransferase (EC 2.4.2.9). Genes: upp (HNR75_002257, A0A841GLZ5)
  UMP + diphosphate = 5-phospho-alpha-D-ribose 1-diphosphate + uracil [RHEA:13017]

Sub-pathway: UMP from uridine
Step 1 of 1: uridine/cytidine kinase (EC 2.7.1.48). Genes: udk (HNR75_000653, A0A841GHR2)
  cytidine + ATP = CMP + ADP + H(+) [RHEA:24674]
  uridine + ATP = UMP + ADP + H(+) [RHEA:16825]

Pathway: UMP biosynthesis via salvage pathway (pyrimidine metabolism) in Tolumonas osonensis.
